A KEGG organism pathway
Organism: Paenibacillus vortex (Prokaryotes > Bacteria > Bacilli > Paenibacillus)
Derived from the reference map by orthology, which does not show that the pathway is active here.

## Reactions
Daidzin => Daidzein. Daidzin + H2O <=> Daidzein + beta-D-Glucose (R13051, EC 3.2.1.21). Catalysed by beta-glucosidase: PVOR_04733, PVOR_18659, PVOR_32221.
Genistin => Genistein. Genistin + H2O <=> Genistein + beta-D-Glucose (R13052, EC 3.2.1.21). Catalysed by beta-glucosidase: PVOR_04733, PVOR_18659, PVOR_32221.
Rutin => Isoquercitrin. Rutin + H2O <=> Isoquercitrin + beta-L-Rhamnose (R13063, EC 3.2.1.40). Catalysed by alpha-L-rhamnosidase: PVOR_14919.
Isoquercitrin => Quercetin. Isoquercitrin + H2O <=> Quercetin + beta-D-Glucose (R13065, EC 3.2.1.21). Catalysed by beta-glucosidase: PVOR_04733, PVOR_18659, PVOR_32221.
Naringin => Naringenin 7-O-beta-D-glucoside. Naringin + H2O <=> Naringenin 7-O-beta-D-glucoside + beta-L-Rhamnose (R13064, EC 3.2.1.40). Catalysed by alpha-L-rhamnosidase: PVOR_14919.
Naringenin 7-O-beta-D-glucoside => Naringenin. Naringenin 7-O-beta-D-glucoside + H2O <=> Naringenin + beta-D-Glucose (R13081, EC 3.2.1.21). Catalysed by beta-glucosidase: PVOR_04733, PVOR_18659, PVOR_32221.

The pathway described above: Degradation of flavonoids - Paenibacillus vortex
KEGG pathway pvo00946
Class: Metabolism > Biosynthesis of other secondary metabolites
